# Vesicle trafficking > post-Golgi trafficking > target membrane fusion > membrane fusion complexes > Qb-type SNARE components

Organism: Aquilegia oxysepala
Source: MapMan bin assignment (PLAZA 5.0)

Vesicle trafficking > post-Golgi trafficking > target membrane fusion > membrane fusion complexes > Qb-type SNARE components > VTI-group component (2):
Aqoxy7G01351, Aqoxy3G03487

Vesicle trafficking > post-Golgi trafficking > target membrane fusion > membrane fusion complexes > Qb-type SNARE components > membrin-group component (1):
Aqoxy1G00535

Vesicle trafficking > post-Golgi trafficking > target membrane fusion > membrane fusion complexes > Qb-type SNARE components > GOS-group component (2):
Aqoxy5G03934 Aqoxy7G03483

Vesicle trafficking > post-Golgi trafficking > target membrane fusion > membrane fusion complexes > Qb-type SNARE components > NPSN-group component (3):
Aqoxy2G00343, Aqoxy2G02524, Aqoxy3G02596

Vesicle trafficking > post-Golgi trafficking > target membrane fusion > membrane fusion complexes > Qb-type SNARE components > Sec20-group component (1):
Aqoxy5G00133

Identifier: 22.3.5.1.2
Parent bin: Vesicle trafficking > post-Golgi trafficking > target membrane fusion > membrane fusion complexes
Child terms with annotated genes: Vesicle trafficking > post-Golgi trafficking > target membrane fusion > membrane fusion complexes > Qb-type SNARE components > VTI-group component (2); Vesicle trafficking > post-Golgi trafficking > target membrane fusion > membrane fusion complexes > Qb-type SNARE components > membrin-group component (1); Vesicle trafficking > post-Golgi trafficking > target membrane fusion > membrane fusion complexes > Qb-type SNARE components > GOS-group component (2); Vesicle trafficking > post-Golgi trafficking > target membrane fusion > membrane fusion complexes > Qb-type SNARE components > NPSN-group component (3); Vesicle trafficking > post-Golgi trafficking > target membrane fusion > membrane fusion complexes > Qb-type SNARE components > Sec20-group component (1)
